phaeogem Aureococcus anophagefferens: PWY-8346
Organism: Aureococcus anophagefferens
3 reactions and 8 genes.

- 2-oxoglutarate + L-glutamine + 2 a reduced ferredoxin [iron-sulfur] cluster + 2 H+ => 2 L-glutamate + 2 an oxidized ferredoxin [iron-sulfur] cluster in the cytosol. L-glutamate:ferredoxin oxidoreductase (transaminating), encoded by (EGB11019) or (EGB09565) or (EGB05270).
- 4-aminobutanoate + 2-oxoglutarate <=> L-glutamate + succinate semialdehyde in the cytosol. 4-Aminobutanoate:2-oxoglutarate aminotransferase, encoded by EGB05608.
- H+ + L-glutamate => CO2 + 4-aminobutanoate in the cytosol. L-Glutamate 1-carboxy-lyase, encoded by (EGB02891) or (EGB07883) or (EGB02686) or (EGB02687).